A KEGG organism pathway
Organism: Bacillus smithii (Prokaryotes > Bacteria > Bacilli > Bacillus)
The steps and any description are KEGG's general ones. This genome's genes are matched to them by orthology.

Reaction sequence 1:
(1) L-Aspartate => 4-Phospho-L-aspartate. ATP + L-Aspartate <=> ADP + 4-Phospho-L-aspartate (R00480, EC 2.7.2.4). Catalysed by aspartate kinase: BSM4216_0347, BSM4216_2063, BSM4216_2806.
(2) 4-Phospho-L-aspartate => L-Aspartate 4-semialdehyde. L-Aspartate 4-semialdehyde + Orthophosphate + NADP+ <=> 4-Phospho-L-aspartate + NADPH + H+ (R02291, EC 1.2.1.11). Catalysed by aspartate-semialdehyde dehydrogenase: BSM4216_2064.
(3) L-Aspartate 4-semialdehyde => (2S,4S)-4-Hydroxy-2,3,4,5-tetrahydrodipicolinate. L-Aspartate 4-semialdehyde + Pyruvate <=> (2S,4S)-4-Hydroxy-2,3,4,5-tetrahydrodipicolinate + H2O (R10147, EC 4.3.3.7). Catalysed by 4-hydroxy-tetrahydrodipicolinate synthase: BSM4216_2062.
(4) (2S,4S)-4-Hydroxy-2,3,4,5-tetrahydrodipicolinate => 2,3,4,5-Tetrahydrodipicolinate. 2,3,4,5-Tetrahydrodipicolinate + NAD+ + H2O <=> (2S,4S)-4-Hydroxy-2,3,4,5-tetrahydrodipicolinate + NADH + H+ (R04198, EC 1.17.1.8). Catalysed by 4-hydroxy-tetrahydrodipicolinate reductase: BSM4216_2320. Alternatively: 2,3,4,5-Tetrahydrodipicolinate + NADP+ + H2O <=> (2S,4S)-4-Hydroxy-2,3,4,5-tetrahydrodipicolinate + NADPH + H+ (R04199, EC 1.17.1.8). Catalysed by 4-hydroxy-tetrahydrodipicolinate reductase: BSM4216_2320.
(5) 2,3,4,5-Tetrahydrodipicolinate => N-Acetyl-L-2-amino-6-oxopimelate. 2,3,4,5-Tetrahydrodipicolinate + Acetyl-CoA + H2O <=> N-Acetyl-L-2-amino-6-oxopimelate + CoA (R04364, EC 2.3.1.89). Catalysed by tetrahydrodipicolinate N-acetyltransferase: BSM4216_1401.
(6) N-Acetyl-L-2-amino-6-oxopimelate => N6-Acetyl-LL-2,6-diaminoheptanedioate. N6-Acetyl-LL-2,6-diaminoheptanedioate + 2-Oxoglutarate <=> N-Acetyl-L-2-amino-6-oxopimelate + L-Glutamate (R04467, EC 2.6.1.-). Catalysed by aminotransferase: BSM4216_1375.
(7) N6-Acetyl-LL-2,6-diaminoheptanedioate <=> LL-2,6-Diaminoheptanedioate. N6-Acetyl-LL-2,6-diaminoheptanedioate + H2O <=> Acetate + LL-2,6-Diaminoheptanedioate (R02733, EC 3.5.1.47). Catalysed by N-acetyldiaminopimelate deacetylase: BSM4216_1402.
(8) LL-2,6-Diaminoheptanedioate <=> meso-2,6-Diaminoheptanedioate (R02735, EC 5.1.1.7). Catalysed by diaminopimelate epimerase: BSM4216_2199.
(9) meso-2,6-Diaminoheptanedioate => L-Lysine. meso-2,6-Diaminoheptanedioate <=> L-Lysine + CO2 (R00451, EC 4.1.1.20). Catalysed by diaminopimelate decarboxylase: BSM4216_2415.

Reaction sequence 2 (genes listed for only part of it):
(1) L-Aspartate => 4-Phospho-L-aspartate. Reaction R00480 (BSM4216_0347, BSM4216_2063, BSM4216_2806), as in step 1 of reaction sequence 1.
(2) 4-Phospho-L-aspartate => L-Aspartate 4-semialdehyde. Reaction R02291 (BSM4216_2064), as in step 2 of reaction sequence 1.
(3) L-Aspartate 4-semialdehyde => (2S,4S)-4-Hydroxy-2,3,4,5-tetrahydrodipicolinate. Reaction R10147 (BSM4216_2062), as in step 3 of reaction sequence 1.
(4) (2S,4S)-4-Hydroxy-2,3,4,5-tetrahydrodipicolinate => 2,3,4,5-Tetrahydrodipicolinate. Reaction R04198 (BSM4216_2320), as in step 4 of reaction sequence 1. Alternatively: Reaction R04199 (BSM4216_2320), as in step 4 of reaction sequence 1.
(5) 2,3,4,5-Tetrahydrodipicolinate => N-Succinyl-2-L-amino-6-oxoheptanedioate. Reaction R04365. No gene is listed for this step.
(6) N-Succinyl-2-L-amino-6-oxoheptanedioate <=> N-Succinyl-LL-2,6-diaminoheptanedioate. N-Succinyl-LL-2,6-diaminoheptanedioate + 2-Oxoglutarate <=> N-Succinyl-2-L-amino-6-oxoheptanedioate + L-Glutamate (R04475, EC 2.6.1.17). Catalysed by acetylornithine/N-succinyldiaminopimelate aminotransferase: BSM4216_3401.
(7) N-Succinyl-LL-2,6-diaminoheptanedioate => LL-2,6-Diaminoheptanedioate. N-Succinyl-LL-2,6-diaminoheptanedioate + H2O <=> Succinate + LL-2,6-Diaminoheptanedioate (R02734, EC 3.5.1.18). Catalysed by succinyl-diaminopimelate desuccinylase: BSM4216_2143, BSM4216_2942.
(8) LL-2,6-Diaminoheptanedioate <=> meso-2,6-Diaminoheptanedioate. Reaction R02735 (BSM4216_2199), as in step 8 of reaction sequence 1.
(9) meso-2,6-Diaminoheptanedioate => L-Lysine. Reaction R00451 (BSM4216_2415), as in step 9 of reaction sequence 1.

Further reactions:
  meso-2,6-Diaminoheptanedioate => UDP-N-acetylmuramoyl-L-alanyl-gamma-D-glutamyl-meso-2,6-diaminopimelate. ATP + UDP-N-acetylmuramoyl-L-alanyl-D-glutamate + meso-2,6-Diaminoheptanedioate <=> ADP + Orthophosphate + UDP-N-acetylmuramoyl-L-alanyl-gamma-D-glutamyl-meso-2,6-diaminopimelate (R02788, EC 6.3.2.13). Catalysed by UDP-N-acetylmuramoyl-L-alanyl-D-glutamate--2,6-diaminopimelate ligase: BSM4216_1483.
  UDP-N-acetylmuramoyl-L-alanyl-gamma-D-glutamyl-meso-2,6-diaminopimelate => UDP-N-acetylmuramoyl-L-alanyl-D-glutamyl-6-carboxy-L-lysyl-D-alanyl-D-alanine. ATP + UDP-N-acetylmuramoyl-L-alanyl-gamma-D-glutamyl-meso-2,6-diaminopimelate + D-Alanyl-D-alanine <=> ADP + Orthophosphate + UDP-N-acetylmuramoyl-L-alanyl-D-glutamyl-6-carboxy-L-lysyl-D-alanyl-D-alanine (R04617, EC 6.3.2.10). Catalysed by UDP-N-acetylmuramoyl-tripeptide--D-alanyl-D-alanine ligase: BSM4216_3526.
  L-Homoserine <=> L-Aspartate 4-semialdehyde. L-Homoserine + NAD+ <=> L-Aspartate 4-semialdehyde + NADH + H+ (R01773, EC 1.1.1.3). Catalysed by homoserine dehydrogenase: BSM4216_2111.
  L-Homoserine <=> L-Aspartate 4-semialdehyde. L-Homoserine + NADP+ <=> L-Aspartate 4-semialdehyde + NADPH + H+ (R01775, EC 1.1.1.3). Catalysed by homoserine dehydrogenase: BSM4216_2111.

Name of this pathway: Lysine biosynthesis - Bacillus smithii
KEGG pathway bsm00300
Class: Metabolism > Amino acid metabolism

Modules complete in this genome:
  Lysine biosynthesis, acetyl-DAP pathway, aspartate => lysine (M00525)
